Transport reactions in Esox lucius (part 13 of 19)
Subsystem of 8010 (GEMsforTrophicLevels), a genome-scale metabolic model of Esox lucius. It holds 3912 reactions and 720 genes.

2620. Transport of (R)-Pantothenate (PNTOte)
   pantothenate [extracellular] <=> pantothenate [cytosol]

2621. HMR_9607
   2 Na+ [extracellular] + pantothenate [extracellular] => 2 Na+ [cytosol] + pantothenate [cytosol]
   Genes: slc5a6a or slc5a6b

2622. Pantothenate Sodium Symporter Ii (PNTOt5)
   ATP [cytosol] + H2O [cytosol] + Na+ [extracellular] + pantothenate [extracellular] => ADP [cytosol] + H+ [cytosol] + Na+ [cytosol] + pantothenate [cytosol] + Pi [cytosol]
   Genes: slc5a6a or slc5a6b
   Evidence: PMID 10329687, 10334869, 12646417, 15561972, 9516450

2623. Diphopshate Transporter, Mitochondrial (PPItm)
   PPi [cytosol] <=> PPi [mitochondria]

2624. Phosphopantetheine Adenylyltransferase, Extracellular (PTPATe), EC 2.7.7.3
   ATP + H+ + phosphopantetheine <=> PPi + dephospho-CoA  (extracellular)

2625. Transport of Ubiquinol into Lymph (Q10H2e)
   ubiquinol [cytosol] <=> ubiquinol [extracellular]
   Evidence: PMID 17482886

2626. Secretion of Sulfocysteine into Extracellular Space (SFCYSe)
   S-Sulfo-L-Cysteine [cytosol] <=> S-Sulfo-L-Cysteine [extracellular]
   Evidence: PMID 2621485

2627. Transport of Ubiquinol into Cytosol (q10h2tc)
   ubiquinol [mitochondria] <=> ubiquinol [cytosol]

2628. Transport of Ubiquinone into Mitochondria (q10tm)
   ubiquinone [cytosol] <=> ubiquinone [mitochondria]

2629. Transport of 3- (4-Hydroxyphenyl)Pyruvate (34HPPte)
   4-hydroxyphenylpyruvate [extracellular] <=> 4-hydroxyphenylpyruvate [cytosol]

2630. HMR_6781
   4-hydroxyphenylpyruvate [cytosol] + H+ [cytosol] <=> 4-hydroxyphenylpyruvate [mitochondria] + H+ [mitochondria]

2631. Transport of 3-Methyl-2-Oxobutanoate (3MOBte)
   3-methyl-2-oxobutyrate [extracellular] <=> 3-methyl-2-oxobutyrate [cytosol]

2632. HMR_3746
   3-methyl-2-oxobutyrate [cytosol] <=> 3-methyl-2-oxobutyrate [mitochondria]

2633. 3-Methyl-2-Oxobutanoate Mitochondrial Transport via Proton Symport (3MOBt2im)
   3-methyl-2-oxobutyrate [cytosol] + H+ [cytosol] => 3-methyl-2-oxobutyrate [mitochondria] + H+ [mitochondria]
   Evidence: PMID 8428987

2634. Transport of 3-Methyl-2-Oxopentanoate (3MOPte)
   2-oxo-3-methylvalerate [extracellular] <=> 2-oxo-3-methylvalerate [cytosol]

2635. HMR_8093
   2-oxo-3-methylvalerate [cytosol] + H+ [cytosol] => 2-oxo-3-methylvalerate [mitochondria] + H+ [mitochondria]

2636. Transport of 4-Methyl-2-Oxopentanoate (4MOPte)
   4-methyl-2-oxopentanoate [extracellular] <=> 4-methyl-2-oxopentanoate [cytosol]

2637. HMR_8099
   4-methyl-2-oxopentanoate [cytosol] + H+ [cytosol] => 4-methyl-2-oxopentanoate [mitochondria] + H+ [mitochondria]

2638. Transport of 5-S-Methyl-5-Thioadenosine (5MTAte)
   5-methylthioadenosine [extracellular] <=> 5-methylthioadenosine [cytosol]

2639. Transport of 5-Oxoprolinate (5OXPROt)
   2 Na+ [extracellular] + 5-oxoproline [extracellular] <=> 5-oxoproline [cytosol] + 2 Na+ [cytosol]

2640. Transport of S-Adenosyl-L-Homocysteine (AHCYSte)
   SAH [extracellular] <=> SAH [cytosol]

2641. Transport of 5-Amino-1- (5-Phospho-D-Ribosyl)Imidazole-4-Carboxamide (AICARte), EC 1.1.1.44
   AICAR [extracellular] <=> AICAR [cytosol]

2642. Transport of Anthranilate (ANTHte)
   anthranilate [extracellular] <=> anthranilate [cytosol]

2643. Transport of N-Carbamoyl-L-Aspartate (CBASPte)
   N-carbamoyl-L-aspartate [extracellular] <=> N-carbamoyl-L-aspartate [cytosol]

2644. Transport of Glyceraldehyde (GLYALDtr)
   Na+ [extracellular] + glyceraldehyde [extracellular] <=> glyceraldehyde [cytosol] + Na+ [cytosol]

2645. Transport of 3-Hydroxyanthranilate (3ANTHRNtr)
   3-hydroxyanthranilate [extracellular] <=> 3-hydroxyanthranilate [cytosol]

2646. Transport of 2-Phospho-D-Glycerate (2PGtr)
   2-phospho-D-glycerate [extracellular] <=> 2-phospho-D-glycerate [cytosol]

2647. Transport of Choline Phosphate (CHOLPtr)
   phosphocholine [extracellular] <=> phosphocholine [cytosol]

2648. HMR_8244
   phosphocholine [cytosol] <=> phosphocholine [lysosome]

2649. HMR_8243
   phosphocholine [cytosol] <=> phosphocholine [Golgi apparatus]

2650. Choline Phosphate Intracellular Transport (CHOLPtn)
   phosphocholine [cytosol] <=> phosphocholine [nucleus]

2651. Transport of Cystine (CYST_Ltr)
   L-cystathionine [extracellular] <=> L-cystathionine [cytosol]

2652. HMR_3921
   L-cystathionine [cytosol] <=> L-cystathionine [mitochondria]

2653. Transport of dCMP (DCMPtr)
   dCMP [extracellular] <=> dCMP [cytosol]

2654. HMR_8490
   dCMP [cytosol] <=> dCMP [lysosome]

2655. DCMPtm
   dCMP [mitochondria] <=> dCMP [cytosol]

2656. Transport of Dimethylglycine (DMGLYtr)
   dimethylglycine [extracellular] <=> dimethylglycine [cytosol]

2657. HMR_8438
   dimethylglycine [cytosol] <=> dimethylglycine [mitochondria]

2658. Transport of Fumarate (FUMtr)
   fumarate [extracellular] <=> fumarate [cytosol]

2659. Transport of Glycerophosphocholine (G3PCtr)
   sn-glycerol-3-PC [extracellular] <=> sn-glycerol-3-PC [cytosol]

2660. Transport of D-Glucuronate (GLCURtr)
   glucuronate [extracellular] <=> glucuronate [cytosol]

2661. HMR_8887
   glucuronate [cytosol] + H+ [cytosol] <=> glucuronate [lysosome] + H+ [lysosome]
   Genes: LOC105007222 or slc17a5

2662. HMR_8886
   glucuronate [cytosol] => glucuronate [endoplasmic reticulum]

2663. Transport of Xanthine (XANtr)
   xanthine [extracellular] <=> xanthine [cytosol]

2664. HMR_4647
   xanthine [cytosol] <=> xanthine [peroxisome]

2665. Transport of XMP (XMPtr)
   xanthosine-5-phosphate [extracellular] <=> xanthosine-5-phosphate [cytosol]

2666. Transport of Xanthosine (XTSNtr)
   xanthosine [extracellular] <=> xanthosine [cytosol]

2667. Transport of 3-Phospho-D-Glycerate (3PGtr)
   3-phospho-D-glycerate [extracellular] <=> 3-phospho-D-glycerate [cytosol]

2668. HMR_4367
   3-phospho-D-glycerate [cytosol] <=> 3-phospho-D-glycerate [mitochondria]
   Evidence: PMID 4358819

2669. Transport of UDP-Glucuronate (UDPGLCURtr)
   UDP-glucuronate [extracellular] <=> UDP-glucuronate [cytosol]

2670. HMR_7568, EC 2.4.1.212
   UDP-glucuronate [cytosol] + UDP-N-acetylglucosamine [cytosol] => 2 H+ [cytosol] + hyaluronan biosynthesis, precursor 1 [extracellular] + 2 UDP [cytosol]
   Genes: ENSELUG00000014555 or has2

2671. HMR_7569, EC 2.4.1.212
   hyaluronan biosynthesis, precursor 1 [extracellular] + UDP-glucuronate [cytosol] + UDP-N-acetylglucosamine [cytosol] => 2 H+ [cytosol] + hyaluronate [extracellular] + 2 UDP [cytosol]
   Genes: ENSELUG00000014555 or has2

2672. HMR_7570
   hyaluronate [extracellular] => hyaluronate [lysosome]

2673. Transport of IMP (IMPtr)
   IMP [extracellular] <=> IMP [cytosol]

2674. Transport of Glycerophosphoric Acid (GLYC3tr)
   sn-glycerol-3-phosphate [extracellular] <=> sn-glycerol-3-phosphate [cytosol]

2675. HMR_6389
   Pi [mitochondria] + sn-glycerol-3-phosphate [cytosol] => Pi [cytosol] + sn-glycerol-3-phosphate [mitochondria]
   Genes: slc37a1
   Evidence: PMID 12811562

2676. HMR_8891
   sn-glycerol-3-phosphate [cytosol] => sn-glycerol-3-phosphate [mitochondria]

2677. HMR_5414
   sn-glycerol-3-phosphate [cytosol] <=> sn-glycerol-3-phosphate [peroxisome]
   Evidence: PMID 17045662

2678. Formation of Glycerol-3-Phosphate (GLYC2P3Pc), EC 3.1.1.4
   Glycerol 2-Phosphate <=> sn-glycerol-3-phosphate  (cytosol)
   Evidence: PMID 182119, 3829393

2679. Transport of Nicotinate D-Ribonucleotide (NICRNtr)
   nicotinate ribonucleotide [extracellular] <=> nicotinate ribonucleotide [cytosol]

2680. HMR_4275
   nicotinate ribonucleotide [cytosol] <=> nicotinate ribonucleotide [nucleus]

2681. Transport of Orotidylic Acid (OROT5Ptr)
   orotidine-5-phosphate [extracellular] <=> orotidine-5-phosphate [cytosol]

2682. Transport of L-Arginosuccinic Acid (ARGSUCte)
   argininosuccinate [cytosol] => argininosuccinate [extracellular]

2683. Transport of Azelaic Acid (C08261, Azelate), Extracellular (C08261te)
   azelaic acid [cytosol] <=> azelaic acid [extracellular]

2684. Secretion of 3-Methyl-Thio-Propionate (3MTPte), EC 3.1.1.3
   3-Methyl-Thio-Propionate [cytosol] => 3-Methyl-Thio-Propionate [extracellular]
   Evidence: PMID 3899101, 3085650, 1770796, 3689352

2685. Transport of Phenyl Lactate (PHLACHt), EC 3.1.1.4
   H+ [cytosol] + Phenyllactate [cytosol] <=> H+ [extracellular] + Phenyllactate [extracellular]

2686. Transport of 21-Hydroxypregnenolone, Active Transport (21HPRGNLONEt1), EC 3.1.1.4
   21-hydroxypregnenolone [cytosol] + ATP [cytosol] + H2O [cytosol] => ADP [cytosol] + H+ [cytosol] + Pi [cytosol] + 21-hydroxypregnenolone [extracellular]

2687. Transport of 21-Hydroxypregnenolone, Diffusion (21HPRGNLONEt2), EC 3.1.1.4
   21-hydroxypregnenolone [cytosol] <=> 21-hydroxypregnenolone [extracellular]

2688. Transport of 3- (4-Hydroxyphenyl)Lactate (34HPLte), EC 3.1.1.4
   4-hydroxyphenyllactate [cytosol] + H+ [cytosol] <=> H+ [extracellular] + 4-hydroxyphenyllactate [extracellular]

2689. Transport of 3- (3-Hydroxy-Phenyl)Propionate Hydroxy Derivative Glucuronide into Urine (3HPPNOHGLUCte), EC 3.1.1.4
   3-(3-Hydroxy-Phenyl)Propionate Hydroxy Derivative Glucuronide [cytosol] <=> 3-(3-Hydroxy-Phenyl)Propionate Hydroxy Derivative Glucuronide [extracellular]
   Evidence: PMID 11375750

2690. Transpot of 3-Hydroxypropionate (3HPPt), EC 3.1.1.4
   hydracrylate [cytosol] <=> hydracrylate [extracellular]

2691. Transport of 3-Methoxytyramine, Diffusion (3MOXTYRt), EC 3.1.1.4
   3-methoxytyramine [cytosol] <=> 3-methoxytyramine [extracellular]

2692. Transport of 3-Ureidoisobutyrate, Diffusion (3UIBtd), EC 3.1.1.4
   3-ureidoisobutyrate [cytosol] <=> 3-ureidoisobutyrate [extracellular]

2693. Diffusion of 4-Acetamidobutanoate (4AABUTNt), EC 3.1.1.4
   4-acetamidobutanoate [extracellular] <=> 4-acetamidobutanoate [cytosol]

2694. Transport of 4- (Trimethylammonio)Butanoate, Sodium Symport (4TMEABUTNt1), EC 3.1.1.4
   gamma-butyrobetaine [cytosol] + Na+ [cytosol] <=> Na+ [extracellular] + gamma-butyrobetaine [extracellular]

2695. Transport of 4- (Trimethylammonio)Butanoate, Proton Symport (4TMEABUTNt2), EC 3.1.1.4
   gamma-butyrobetaine [cytosol] + H+ [cytosol] <=> H+ [extracellular] + gamma-butyrobetaine [extracellular]

2696. Transport of 5, 6-Dihydrouracil, Sodium Symport (56DURAt), EC 3.1.1.4
   5,6-Dihydrouracil [cytosol] + Na+ [cytosol] <=> Na+ [extracellular] + 5,6-Dihydrouracil [extracellular]

2697. Transport of 5, 6-Dihydrouracil, Diffusion (56DURAtd), EC 3.1.1.4
   5,6-Dihydrouracil [cytosol] <=> 5,6-Dihydrouracil [extracellular]

2698. Transport of 5(S)-HPETE, Active Transport (5HPETATP), EC 3.1.1.4
   5(S)-HPETE [cytosol] + ATP [cytosol] + H2O [cytosol] => ADP [cytosol] + H+ [cytosol] + Pi [cytosol] + 5(S)-HPETE [extracellular]
   Evidence: PMID 9831619, 5555776, 23104810

2699. Transport of 5(S)-HPETE, Diffusion (5HPETtd), EC 3.1.1.4
   5(S)-HPETE [cytosol] <=> 5(S)-HPETE [extracellular]

2700. D-Arabitol Transport via Diffusion (ABT_Dt), EC 3.1.1.4
   D-Arabitol [extracellular] <=> D-Arabitol [cytosol]

2701. D-Arabitol Transport in via Proton Symporter (ABT_Dt2), EC 3.1.1.4
   H+ [extracellular] + D-Arabitol [extracellular] <=> H+ [cytosol] + D-Arabitol [cytosol]

2702. Transport of N-Acetyl-L-Glutamate, Diffusion (ACGLUtd), EC 3.1.1.4
   N-acetyl-L-glutamate [cytosol] <=> N-acetyl-L-glutamate [extracellular]

2703. Intra-Cellular Transport of Acetyl-Glycine (ACGLYtc), EC 3.1.1.4
   Acetyl-Glycine [mitochondria] <=> Acetyl-Glycine [cytosol]
   Evidence: PMID 24816252

2704. Extracellular Transport of Acetyl-Glycine (ACGLYte), EC 3.1.1.4
   Acetyl-Glycine [cytosol] <=> Acetyl-Glycine [extracellular]
   Evidence: PMID 24816252

2705. Intracellular Transport of Acetyl-Lysine (ACLYStm), EC 3.1.1.4
   Acetyl-L-Lysine [mitochondria] <=> Acetyl-L-Lysine [cytosol]

2706. Transport of Acetyl-Lysine, Extracellular (ACLYSt), EC 3.1.1.4
   Acetyl-L-Lysine [cytosol] <=> Acetyl-L-Lysine [extracellular]

2707. Diffusion of N(2)-Acetyl-L-Ornithine (ACORNt), EC 3.1.1.4
   N-acetylornithine [cytosol] <=> N-acetylornithine [extracellular]

2708. Intra-Cellular Transport of Acetyl-Threonine (ACTHRtc), EC 3.1.1.4
   Acetyl-Threonine [mitochondria] <=> Acetyl-Threonine [cytosol]
   Evidence: PMID 24816252

2709. Extracellular Transport of Acetyl-Threonine (ACTHRte), EC 3.1.1.4
   Acetyl-Threonine [cytosol] <=> Acetyl-Threonine [extracellular]
   Evidence: PMID 24816252

2710. Transport of Adipic Acid, Diffusion (ADPACtd), EC 3.1.1.4
   Adipic Acid [cytosol] <=> Adipic Acid [extracellular]

2711. Secretion of 2-Hydroxyadipic Acid (ADPOHt), EC 3.1.1.4
   2-Hydroxyadipic Acid [cytosol] <=> 2-Hydroxyadipic Acid [extracellular]

2712. Transport of Allantoin (ALLTNt), EC 3.1.1.4
   allantoin [cytosol] <=> allantoin [extracellular]

2713. Transport of S-Adenosyl-L-Methionine, Paracellular Transport (AMETt), EC 3.1.1.4
   SAM [cytosol] <=> SAM [extracellular]
   Evidence: PMID 15901349

2714. Secretion of 19-Hydroxyandrost-4-Ene-3, 17-Dione (AND19ONEt), EC 3.1.2.2
   19-Hydroxyandrost-4-Ene-3,17-Dione [cytosol] <=> 19-Hydroxyandrost-4-Ene-3,17-Dione [extracellular]

2715. Transport of Biliverdin (BILIVERDt), EC 3.1.2.2
   biliverdin [cytosol] + Na+ [cytosol] <=> Na+ [extracellular] + biliverdin [extracellular]

2716. (S)-2-Aminobutanoate (C02356t), EC 3.1.2.2
   (S)-2-aminobutanoate [cytosol] <=> (S)-2-aminobutanoate [extracellular]

2717. Transport of N-Acetylmethionine, Extracellular (C02712te), EC 3.1.4.2
   Na+ [cytosol] + N-acetylmethionine [cytosol] <=> Na+ [extracellular] + N-acetylmethionine [extracellular]
   Genes: slc13a3
   Evidence: PMID 15337171, 21554324

2718. Transport of N-Acetylmethionine, Intracellular (C02712tm), EC 3.5.1.17
   N-acetylmethionine [cytosol] <=> N-acetylmethionine [mitochondria]
   Evidence: PMID 15337171, 21554324

2719. Transport of Lithocholate, Intracellular (C03990tr)
   lithocholate [endoplasmic reticulum] <=> lithocholate [cytosol]

2720. Transport of Lithocholate, Active Transport (C03990ATP), EC 6.3.2.11
   ATP [cytosol] + H2O [cytosol] + lithocholate [cytosol] => ADP [cytosol] + H+ [cytosol] + lithocholate [extracellular] + Pi [cytosol]
   Genes: abcc6a or LOC105008983 or abcc10 or abcc2 or abcb11b
   Evidence: PMID 19498215

2721. Transport of Lithocholate, Sodium Symport (C03990t)
   lithocholate [cytosol] + Na+ [cytosol] <=> lithocholate [extracellular] + Na+ [extracellular]
   Genes: ENSELUG00000001304 or slc10a1
   Evidence: PMID 19498215

2722. Transport of Lithocholate, Intracellular (C03990tx)
   lithocholate [peroxisome] <=> lithocholate [cytosol]

2723. Transport of Deoxycholate (C04483t1)
   3alpha,12alpha-dihydroxy-5beta-cholanate [cytosol] + ATP [cytosol] + H2O [cytosol] => ADP [cytosol] + H+ [cytosol] + Pi [cytosol] + 3alpha,12alpha-dihydroxy-5beta-cholanate [extracellular]
   Genes: abcc6a or LOC105008983 or abcc10 or abcc2 or abcb11b

2724. Transport of 13(S)-HPODE, Active (C04717ATP)
   13(S)-HPODE [cytosol] + ATP [cytosol] + H2O [cytosol] => ADP [cytosol] + H+ [cytosol] + Pi [cytosol] + 13(S)-HPODE [extracellular]
   Evidence: PMID 9831619, 5555776, 23104810

2725. Transport of 13(S)-HPODE, Diffusion (C04717td)
   13(S)-HPODE [cytosol] <=> 13(S)-HPODE [extracellular]

2726. Transport of 5(S)-HETE, Active Transport (C04805ATP)
   5(S)-HETE [cytosol] + ATP [cytosol] + H2O [cytosol] => ADP [cytosol] + H+ [cytosol] + Pi [cytosol] + 5(S)-HETE [extracellular]
   Evidence: PMID 9831619, 5555776, 23104810

2727. Transport of 5(S)-HETE, Diffusion (C04805td)
   5(S)-HETE [cytosol] <=> 5(S)-HETE [extracellular]

2728. Transport of Taurodeoxycholate (C05463t1)
   ATP [cytosol] + H2O [cytosol] + taurodeoxycholate [cytosol] => ADP [cytosol] + H+ [cytosol] + Pi [cytosol] + taurodeoxycholate [extracellular]
   Genes: abcc6a or LOC105008983 or abcc10 or abcc2 or abcb11b

2729. Transport of Lipoxin A4, Proton Symport (C06314t)
   H+ [cytosol] + lipoxin A4 [cytosol] <=> H+ [extracellular] + lipoxin A4 [extracellular]
   Evidence: PMID 7810593

2730. Transport of Lipoxin B4, Proton Symport (C06315t)
   H+ [cytosol] + lipoxin B4 [cytosol] <=> H+ [extracellular] + lipoxin B4 [extracellular]
   Evidence: PMID 7810593

2731. Transport of Anandamide, Diffusion (C11695td)
   anandamide [cytosol] <=> anandamide [extracellular]
   Evidence: PMID 15979096, 15930521

2732. Transport of 5, 6-EET, Active Transport (C14768ATP)
   5,6-EET [cytosol] + ATP [cytosol] + H2O [cytosol] => ADP [cytosol] + H+ [cytosol] + Pi [cytosol] + 5,6-EET [extracellular]
   Evidence: PMID 9831619, 5555776, 23104810

2733. Transport of 5, 6-EET, Diffusion (C14768td)
   5,6-EET [cytosol] <=> 5,6-EET [extracellular]

2734. Transport of 8, 9-EET, Diffusion (C14769td1)
   8,9-EET [cytosol] <=> 8,9-EET [extracellular]

2735. Transport of 8, 9-EET, Active Transport (C14769td2)
   8,9-EET [cytosol] + ATP [cytosol] + H2O [cytosol] => ADP [cytosol] + H+ [cytosol] + Pi [cytosol] + 8,9-EET [extracellular]
   Evidence: PMID 9831619, 5555776, 23104810

2736. Transport of 9 (10)-Epome, Active Transport (C14825ATP)
   9(10)-EpOME [cytosol] + ATP [cytosol] + H2O [cytosol] => ADP [cytosol] + H+ [cytosol] + Pi [cytosol] + 9(10)-EpOME [extracellular]
   Evidence: PMID 9831619, 5555776, 23104810

2737. Transport of 9 (10)-Epome, Diffusion (C14825td)
   9(10)-EpOME [cytosol] <=> 9(10)-EpOME [extracellular]

2738. Transport of 12 (13)-Epome, FATP (C14826ATP)
   12(13)-EpOME [cytosol] + ATP [cytosol] + H2O [cytosol] => ADP [cytosol] + H+ [cytosol] + Pi [cytosol] + 12(13)-EpOME [extracellular]
   Evidence: PMID 9831619, 5555776, 23104810

2739. Transport of 12 (13)-Epome, Diffusion (C14826td)
   12(13)-EpOME [cytosol] <=> 12(13)-EpOME [extracellular]

2740. Transport of 6-Oxo-Prostaglandin F1Alpha, Intracellular (CE0955tr)
   6-oxo-prostaglandin F1alpha [endoplasmic reticulum] <=> 6-oxo-prostaglandin F1alpha [cytosol]

2741. Transport of 5Beta-Cholestane-3Alpha, 7Alpha, 12Alpha, 24S, 25-Pentol, Active Transport (CE1273t1)
   ATP [cytosol] + H2O [cytosol] + 5beta-cholestane-3alpha,7alpha,12alpha,24s,25-pentol [cytosol] => ADP [cytosol] + H+ [cytosol] + Pi [cytosol] + 5beta-cholestane-3alpha,7alpha,12alpha,24s,25-pentol [extracellular]
   Genes: abcc6a or LOC105008983 or abcc10 or abcc2 or abcb11b

2742. Active Transport of 8-Dehydrocholesterol (CE1297t)
   ATP [cytosol] + H2O [cytosol] + 8-Dehydrocholesterol [cytosol] => ADP [cytosol] + H+ [cytosol] + Pi [cytosol] + 8-Dehydrocholesterol [extracellular]

2743. Transport of 8-Dehydrocholesterol, Diffusion (CE1297td)
   8-Dehydrocholesterol [cytosol] <=> 8-Dehydrocholesterol [extracellular]

2744. Transport of Acetyl-Alanine (CE1554t)
   N-acetyl-L-alanine [cytosol] <=> N-acetyl-L-alanine [extracellular]

2745. Transport of N-Acetyl-L-Asparagine (CE1556td)
   N-acetyl-L-asparagine [cytosol] <=> N-acetyl-L-asparagine [extracellular]

2746. Transport for Beta-Hydroxy-Beta-Methylbutyrate (CE2028t)
   beta-hydroxy-beta-methylbutyrate [cytosol] <=> beta-hydroxy-beta-methylbutyrate [extracellular]

2747. Transport of 6-Trans-Leukotriene B4, Active Transport (CE2445t)
   6-trans-LTB4 [cytosol] + ATP [cytosol] + H2O [cytosol] => ADP [cytosol] + H+ [cytosol] + Pi [cytosol] + 6-trans-LTB4 [extracellular]
   Evidence: PMID 7966417

2748. Transport of (8Z, 11Z, 14Z)-Eicosatrienoic Acid, Active Transport (CE2516t)
   ATP [cytosol] + H2O [cytosol] + (8Z,11Z,14Z)-Eicosatrienoic Acid [cytosol] => ADP [cytosol] + H+ [cytosol] + Pi [cytosol] + (8Z,11Z,14Z)-Eicosatrienoic Acid [extracellular]
   Evidence: PMID 24653705, 9831619, 5555776, 23104810

2749. Transport of Cis, Cis-11, 14-Eicosadienoyl Coenzyme A, Active Transport (CE4843t)
   ATP [cytosol] + H2O [cytosol] + Cis,Cis-11,14-Eicosadienoic Acid [cytosol] => ADP [cytosol] + H+ [cytosol] + Pi [cytosol] + Cis,Cis-11,14-Eicosadienoic Acid [extracellular]
   Evidence: PMID 24653705, 9831619, 5555776, 23104810

2750. Transport of Cis, Cis-11, 14-Eicosadienoyl Coenzyme A, Diffusion (CE4843td)
   Cis,Cis-11,14-Eicosadienoic Acid [cytosol] <=> Cis,Cis-11,14-Eicosadienoic Acid [extracellular]

2751. Transport of Androsterone Sulfate (CE6031t)
   androsterone sulfate [cytosol] <=> androsterone sulfate [extracellular]
   Evidence: PMID 20649839, 16317684

2752. Transport of 5, 12, 20-Trihete, Active Transport (CE6247t)
   5,12,20-TriHETE [cytosol] + ATP [cytosol] + H2O [cytosol] => ADP [cytosol] + H+ [cytosol] + Pi [cytosol] + 5,12,20-TriHETE [extracellular]
   Evidence: PMID 7966417

2753. Transport of Leukotriene B5, Active Transport (CE7083t)
   ATP [cytosol] + H2O [cytosol] + leukotriene B5 [cytosol] => ADP [cytosol] + H+ [cytosol] + Pi [cytosol] + leukotriene B5 [extracellular]
   Evidence: PMID 7966417

2754. Intracellular Transport of Cortisone (CORTSNti)
   cortisone [endoplasmic reticulum] <=> cortisone [cytosol]
   Evidence: PMID 20649839, 16317684

2755. Extracellular Transport of Cortisone (CORTSNt)
   cortisone [cytosol] <=> cortisone [extracellular]
   Evidence: PMID 20649839, 16317684

2756. Transport of Dodecanedioic Acid by FATP (DODECANACt)
   ATP [cytosol] + H2O [cytosol] + Dodecanedioic Acid [cytosol] => ADP [cytosol] + H+ [cytosol] + Pi [cytosol] + Dodecanedioic Acid [extracellular]
   Evidence: PMID 24653705, 9831619, 5555776, 23104810

2757. Transport of Dodecanedioic Acid by Diffusion (DODECANACtd)
   Dodecanedioic Acid [cytosol] <=> Dodecanedioic Acid [extracellular]

2758. Transport of N-Formimidoyl-L-Glutamate (FORGLUt)
   N-formimino-L-glutamate [cytosol] <=> N-formimino-L-glutamate [extracellular]

2759. Transport of Galactitol (GALTt)
   galactitol [cytosol] <=> galactitol [extracellular]

2760. Transport of Glycerol-2-Phosphate (GLYC2Pte)
   2 H+ [cytosol] + Glycerol 2-Phosphate [cytosol] <=> 2 H+ [extracellular] + Glycerol 2-Phosphate [extracellular]

2761. Transport of Hexadecanediocacid by FATP (HEXDIACATP)
   ATP [cytosol] + H2O [cytosol] + Hexadecanediocacid [cytosol] => ADP [cytosol] + H+ [cytosol] + Pi [cytosol] + Hexadecanediocacid [extracellular]
   Evidence: PMID 24653705, 9831619, 5555776, 23104810

2762. Transport of Hexadecanediocacid by Diffusion (HEXDIACtd)
   Hexadecanediocacid [cytosol] <=> Hexadecanediocacid [extracellular]
   Evidence: PMID 10331655, 11478366

2763. Transport of Homogentisate (HGENTISt)
   homogentisate [cytosol] <=> homogentisate [extracellular]

2764. Transport of Homocitrulline (HMCRNt)
   Homocitrulline [cytosol] <=> Homocitrulline [extracellular]

2765. 3- (3-Hydroxyphenyl)Propionate Transport via Proton Symport, Reversible into Caco 2 Cells (HPPPNte)
   H+ [extracellular] + 3-(3-Hydroxy-Phenyl)Propionate [extracellular] <=> H+ [cytosol] + 3-(3-Hydroxy-Phenyl)Propionate [cytosol]
   Evidence: PMID 15479001, 12663291, 12739169

2766. Transport of Hexanoate, Peroxisome (HXCOAtx)
   hexanoyl-CoA [peroxisome] <=> hexanoyl-CoA [cytosol]

2767. HMR_0169
   hexanoyl-CoA [cytosol] <=> hexanoyl-CoA [mitochondria]
   Genes: dbi

2768. Transport of Hexanoate, Cytosol (HXCOAte)
   hexanoyl-CoA [cytosol] <=> hexanoyl-CoA [extracellular]

2769. Transport of W-Carboxy Leukotriene B4, Active Transport (LEUKTRB4WCOOHt)
   20-COOH-LTB4 [cytosol] + ATP [cytosol] + H2O [cytosol] => ADP [cytosol] + H+ [cytosol] + Pi [cytosol] + 20-COOH-LTB4 [extracellular]
   Evidence: PMID 7966417

2770. Transport of W-Hydroxyl Leukotriene B4, Intracellular Transport (LEUKTRB4WOHtr)
   20-OH-LTB4 [endoplasmic reticulum] + ATP [endoplasmic reticulum] + H2O [endoplasmic reticulum] => 20-OH-LTB4 [cytosol] + ADP [endoplasmic reticulum] + H+ [endoplasmic reticulum] + Pi [endoplasmic reticulum]
   Evidence: PMID 7966417

2771. Transport of W-Hydroxyl Leukotriene B4, Active Transport (LEUKTRB4WOHt)
   20-OH-LTB4 [cytosol] + ATP [cytosol] + H2O [cytosol] => ADP [cytosol] + H+ [cytosol] + Pi [cytosol] + 20-OH-LTB4 [extracellular]
   Evidence: PMID 7966417

2772. Transport of L-Pipecolic Acid by Sodium Symport, Extracellular (LPIPECOLt)
   Na+ [cytosol] + L-pipecolate [cytosol] <=> Na+ [extracellular] + L-pipecolate [extracellular]
   Evidence: PMID 7464982

2773. Transport of L-Pipecolic Acid by Sodium Symport, Intracellular (LPIPECOLtx)
   Na+ [cytosol] + L-pipecolate [cytosol] <=> L-pipecolate [peroxisome] + Na+ [peroxisome]
   Evidence: PMID 7464982

2774. Transport of Lathosterol, Energy Dependant (LTHSTRLABCt)
   ATP [cytosol] + H2O [cytosol] + lathosterol [cytosol] => ADP [cytosol] + H+ [cytosol] + Pi [cytosol] + lathosterol [extracellular]

2775. Transport of Lathosterol, Diffusion (LTHSTRLt)
   lathosterol [cytosol] <=> lathosterol [extracellular]

2776. Transport of (R)-Mevalonate (MEV_Rt)
   (R)-mevalonate [cytosol] <=> (R)-mevalonate [extracellular]
   Evidence: PMID 3643925

2777. Transport of N- (Omega)-Hydroxyarginine, Diffusion (NWHARGtd)
   N-(omega)-hydroxyarginine [cytosol] <=> N-(omega)-hydroxyarginine [extracellular]

2778. Transport of Phenylacetate by Diffusion (pac)
   phenylacetate [cytosol] <=> phenylacetate [extracellular]

2779. Transport of Erythro-5-Hydroxy-L-Lysinium, Diffusion (PCOLLG5HLYStd)
   L-hydroxylysine [cytosol] <=> L-hydroxylysine [extracellular]

2780. Transport of O-Phospho-L-Serine, Diffusion (PSERtr)
   3-phosphoserine [cytosol] <=> 3-phosphoserine [extracellular]

2781. Transport of L-Saccharopinate, Intracellular (SACCRP_Lte)
   saccharopine [cytosol] <=> saccharopine [mitochondria]

2782. Transport of L-Saccharopinate, Extracellular (SACCRP_Ltm)
   saccharopine [cytosol] <=> saccharopine [extracellular]

2783. Transport of Sebacic Acid by Diffusion (SEBACIDtd)
   Sebacicacid [cytosol] <=> Sebacicacid [extracellular]

2784. Transport of Suberic Acid by Diffusion (SUBEACtd)
   Suberic Acid [cytosol] <=> Suberic Acid [extracellular]

2785. Transport of Cis-5, 8-Tetradecadienoic Acid, Active Transport (TETDECA511ACt)
   ATP [cytosol] + H2O [cytosol] + Cia-5,8, Tetradecadienoic Acid [cytosol] => ADP [cytosol] + H+ [cytosol] + Pi [cytosol] + Cia-5,8, Tetradecadienoic Acid [extracellular]
   Evidence: PMID 24653705, 9831619, 5555776, 23104810

2786. Transport of Cis-5, 8-Tetradecadienoic Acid, Diffusion (TETDECA511ACtd)
   Cia-5,8, Tetradecadienoic Acid [cytosol] <=> Cia-5,8, Tetradecadienoic Acid [extracellular]

2787. Transport of L-Threonate by Active Transport (THRNTt)
   ATP [cytosol] + H2O [cytosol] + threonate [cytosol] => ADP [cytosol] + H+ [cytosol] + Pi [cytosol] + threonate [extracellular]
   Evidence: PMID 10420182

2788. Transport of Thromboxane B2 (TXB2t)
   ATP [cytosol] + H2O [cytosol] + thromboxane B2 [cytosol] => ADP [cytosol] + H+ [cytosol] + Pi [cytosol] + thromboxane B2 [extracellular]
   Evidence: PMID 15070098

2789. Transport of Urocanate (URCANt)
   urocanate [cytosol] <=> urocanate [extracellular]

2790. Transport of W-Hydroxyl Arachidonic Acid, Intracellular (WHARACHDtr)
   10-HETE [endoplasmic reticulum] + ATP [endoplasmic reticulum] + H2O [endoplasmic reticulum] => 10-HETE [cytosol] + ADP [endoplasmic reticulum] + H+ [endoplasmic reticulum] + Pi [endoplasmic reticulum]
   Evidence: PMID 24653705, 9831619, 5555776, 23104810

2791. Transport of Acetyl Isoleucine, Intracellular (ACILEtm)
   Acetyl Isoleucine (Chemspider Id: 9964364) [mitochondria] <=> Acetyl Isoleucine (Chemspider Id: 9964364) [cytosol]

2792. Transport of Acetyl Isoleucine, Extracellular (ACILEte)
   Acetyl Isoleucine (Chemspider Id: 9964364) [cytosol] <=> Acetyl Isoleucine (Chemspider Id: 9964364) [extracellular]

2793. Transport of Acetyl Leucine, Intracellular (ACLEUtm)
   N-Acetylleucine [mitochondria] <=> N-Acetylleucine [cytosol]

2794. Transport of Acetyl Leucine, Extracellular (ACLEUte)
   N-Acetylleucine [cytosol] <=> N-Acetylleucine [extracellular]

2795. Transport of Acetyl Homoserine, Intracellular (ACHOMtm)
   Acetylhomoserine [mitochondria] <=> Acetylhomoserine [cytosol]

2796. Transport of Acetyl Homoserine, Extracellular (ACHOMte)
   Acetylhomoserine [cytosol] <=> Acetylhomoserine [extracellular]

2797. Transport of Phenylacetylglycine, Extracellular (PHACGLYt)
   Phenylacetylglycine_phacgly [cytosol] <=> Phenylacetylglycine_phacgly [extracellular]

2798. Transport of Estriol (ESTRIOLATP)
   ATP [cytosol] + estriol [cytosol] + H2O [cytosol] => ADP [cytosol] + estriol [extracellular] + H+ [cytosol] + Pi [cytosol]

2799. Intracellular Transport of Lysophosphatidic Acid (ALPA_HStc)
   Lysophosphatidic Acid [peroxisome] <=> Lysophosphatidic Acid [cytosol]

2800. Indole Uptake into the Liver (INDOLEup)
   Indole [extracellular] => Indole [cytosol]
   Evidence: PMID 21343587

2801. P-Cresol Uptake into the Liver (PCRESOLup)
   P-Cresol [extracellular] => P-Cresol [cytosol]
   Evidence: PMID 21343587

2802. Transport of Trehalose, Reversible (TREt)
   trehalose [extracellular] <=> trehalose [cytosol]
   Evidence: PMID 12065209

2803. Transport of 16Alpha-Hydroxyestrone (C05300t)
   16alpha-hydroxyestrone [cytosol] <=> 16alpha-hydroxyestrone [extracellular]
   Evidence: PMID 24870542

2804. Transport of Maltotetraose, Reversible (MALTTTRt)
   maltotetraose [extracellular] <=> maltotetraose [cytosol]
   Evidence: PMID 24870542

2805. Transport of 6,7-Dihydrobiopterin (DHBPTt)
   dihydrobiopterin [cytosol] <=> dihydrobiopterin [extracellular]
   Evidence: PMID 24870542

2806. Transport of AlaArgCys, Extracellular (ALAARGCYSt)
   H+ [extracellular] + Alanyl-Arginyl-Cysteine [extracellular] <=> H+ [cytosol] + Alanyl-Arginyl-Cysteine [cytosol]
   Genes: slc15a1b or slc15a2 or slc15a1a

2807. Transport of AlaArgGly, Extracellular (ALAARGGLYt)
   H+ [extracellular] + Alanyl-Arginyl-Glycine [extracellular] <=> H+ [cytosol] + Alanyl-Arginyl-Glycine [cytosol]
   Genes: slc15a1b or slc15a2 or slc15a1a

2808. Transport of AlaAsnLeu, Extracellular (ALAASNLEUt)
   H+ [extracellular] + Alanyl-Asparaginyl-Leucine [extracellular] <=> H+ [cytosol] + Alanyl-Asparaginyl-Leucine [cytosol]
   Genes: slc15a1b or slc15a2 or slc15a1a

2809. Transport of AlaGlyLys, Extracellular (ALAGLYLYSt)
   H+ [extracellular] + Alanyl-Glycyl-Lysine [extracellular] <=> H+ [cytosol] + Alanyl-Glycyl-Lysine [cytosol]
   Genes: slc15a1b or slc15a2 or slc15a1a

2810. Transport of AlaHisAla, Extracellular (ALAHISALAt)
   H+ [extracellular] + Alanyl-Histidyl-Alanine [extracellular] <=> H+ [cytosol] + Alanyl-Histidyl-Alanine [cytosol]
   Genes: slc15a1b or slc15a2 or slc15a1a

2811. Transport of AlaLysThr, Extracellular (ALALYSTHRt)
   H+ [extracellular] + Alanyl-Lysine-Threonine [extracellular] <=> H+ [cytosol] + Alanyl-Lysine-Threonine [cytosol]
   Genes: slc15a1b or slc15a2 or slc15a1a

2812. Transport of ArgAlaAla, Extracellular (ARGALAALAt)
   H+ [extracellular] + Arginyl-Alanyl-Alanine [extracellular] <=> H+ [cytosol] + Arginyl-Alanyl-Alanine [cytosol]
   Genes: slc15a1b or slc15a2 or slc15a1a

2813. Transport of ArgAlaPhe, Extracellular (ARGALAPHEt)
   H+ [extracellular] + Arginyl-Alanine-Phenylalanine [extracellular] <=> H+ [cytosol] + Arginyl-Alanine-Phenylalanine [cytosol]
   Genes: slc15a1b or slc15a2 or slc15a1a

2814. Transport of ArgAlaThr, Extracellular (ARGALATHRt)
   H+ [extracellular] + Arginyl-Alanyl-Threonine [extracellular] <=> H+ [cytosol] + Arginyl-Alanyl-Threonine [cytosol]
   Genes: slc15a1b or slc15a2 or slc15a1a

2815. Transport of ArgArg, Extracellular (ARGARGt)
   H+ [extracellular] + Arginyl-Arginine [extracellular] <=> H+ [cytosol] + Arginyl-Arginine [cytosol]
   Genes: slc15a1b or slc15a2 or slc15a1a

2816. Transport of ArgArgLys, Extracellular (ARGARGLYSt)
   H+ [extracellular] + Arginyl-Arginyl-Lysine [extracellular] <=> H+ [cytosol] + Arginyl-Arginyl-Lysine [cytosol]
   Genes: slc15a1b or slc15a2 or slc15a1a

2817. Transport of ArgArgMet, Extracellular (ARGARGMETt)
   H+ [extracellular] + Arginyl-Arginyl-Metheonine [extracellular] <=> H+ [cytosol] + Arginyl-Arginyl-Metheonine [cytosol]
   Genes: slc15a1b or slc15a2 or slc15a1a

2818. Transport of ArgCysGly, Extracellular (ARGCYSGLYt)
   H+ [extracellular] + Arginyl-Cystinyl-Glycine [extracellular] <=> H+ [cytosol] + Arginyl-Cystinyl-Glycine [cytosol]
   Genes: slc15a1b or slc15a2 or slc15a1a

2819. Transport of ArgCysSer, Extracellular (ARGCYSSERt)
   H+ [extracellular] + Arginyl-Cystinyl-Serine [extracellular] <=> H+ [cytosol] + Arginyl-Cystinyl-Serine [cytosol]
   Genes: slc15a1b or slc15a2 or slc15a1a

2820. Transport of ArgGluGlu, Extracellular (ARGGLUGLUt)
   H+ [extracellular] + Arginyl-Glutamyl-Glutamate [extracellular] <=> H+ [cytosol] + Arginyl-Glutamyl-Glutamate [cytosol]
   Genes: slc15a1b or slc15a2 or slc15a1a

2821. Transport of ArgGluPro, Extracellular (ARGGLUPROt)
   H+ [extracellular] + Arginyl-Glutamyl-Proline [extracellular] <=> H+ [cytosol] + Arginyl-Glutamyl-Proline [cytosol]
   Genes: slc15a1b or slc15a2 or slc15a1a

2822. Transport of ArgGlyGly, Extracellular (ARGGLYGLYt)
   H+ [extracellular] + Arginyl-Glycyl-Glycine [extracellular] <=> H+ [cytosol] + Arginyl-Glycyl-Glycine [cytosol]
   Genes: slc15a1b or slc15a2 or slc15a1a

2823. Transport of ArgHisThr, Extracellular (ARGHISTHRt)
   H+ [extracellular] + Arginyl-Histidyl-Threonine [extracellular] <=> H+ [cytosol] + Arginyl-Histidyl-Threonine [cytosol]
   Genes: slc15a1b or slc15a2 or slc15a1a

2824. Transport of ArgLeuPhe, Extracellular (ARGLEUPHEt)
   H+ [extracellular] + Arginyl-Leucyl-Phenylalanine [extracellular] <=> H+ [cytosol] + Arginyl-Leucyl-Phenylalanine [cytosol]
   Genes: slc15a1b or slc15a2 or slc15a1a

2825. Transport of ArgLysAsp, Extracellular (ARGLYSASPt)
   H+ [extracellular] + Arginyl-Lysyl-Aspartate [extracellular] <=> H+ [cytosol] + Arginyl-Lysyl-Aspartate [cytosol]
   Genes: slc15a1b or slc15a2 or slc15a1a

2826. Transport of ArgPheArg, Extracellular (ARGPHEARGt)
   H+ [extracellular] + Arginyl-Phenylalanine-Arginine [extracellular] <=> H+ [cytosol] + Arginyl-Phenylalanine-Arginine [cytosol]
   Genes: slc15a1b or slc15a2 or slc15a1a

2827. Transport of ArgProMet, Extracellular (ARGPROMETt)
   H+ [extracellular] + Arginyl-Prolyl-Methionine [extracellular] <=> H+ [cytosol] + Arginyl-Prolyl-Methionine [cytosol]
   Genes: slc15a1b or slc15a2 or slc15a1a

2828. Transport of ArgProThr, Extracellular (ARGPROTHRt)
   H+ [extracellular] + Arginyl-Prolyl-Threonine [extracellular] <=> H+ [cytosol] + Arginyl-Prolyl-Threonine [cytosol]
   Genes: slc15a1b or slc15a2 or slc15a1a

2829. Transport of ArgSerSer, Extracellular (ARGSERSERt)
   H+ [extracellular] + Arginyl-Seryl-Serine [extracellular] <=> H+ [cytosol] + Arginyl-Seryl-Serine [cytosol]
   Genes: slc15a1b or slc15a2 or slc15a1a

2830. Transport of ArgtyrVal, Extracellular (ARGTYRVALt)
   H+ [extracellular] + Argtyrval [extracellular] <=> H+ [cytosol] + Argtyrval [cytosol]
   Genes: slc15a1b or slc15a2 or slc15a1a

2831. Transport of ArgValCys, Extracellular (ARGVALCYSt)
   H+ [extracellular] + Arginyl-Valyl-Cysteine [extracellular] <=> H+ [cytosol] + Arginyl-Valyl-Cysteine [cytosol]
   Genes: slc15a1b or slc15a2 or slc15a1a

2832. Transport of ArgValTrp, Extracellular (ARGVALTRPt)
   H+ [extracellular] + Arginyl-Valyl-Tryptophan [extracellular] <=> H+ [cytosol] + Arginyl-Valyl-Tryptophan [cytosol]
   Genes: slc15a1b or slc15a2 or slc15a1a

2833. Transport of AsnAsnArg, Extracellular (ASNASNARGt)
   H+ [extracellular] + Asparaginyl-Asparaginyl-Arginine [extracellular] <=> H+ [cytosol] + Asparaginyl-Asparaginyl-Arginine [cytosol]
   Genes: slc15a1b or slc15a2 or slc15a1a

2834. Transport of AsnCysCys, Extracellular (ASNCYSCYSt)
   H+ [extracellular] + Asparaginyl-Cysteinyl-Cysteine [extracellular] <=> H+ [cytosol] + Asparaginyl-Cysteinyl-Cysteine [cytosol]
   Genes: slc15a1b or slc15a2 or slc15a1a

2835. Transport of AsnMetPro, Extracellular (ASNMETPROt)
   H+ [extracellular] + Asparaginyl-Methionyl-Proline [extracellular] <=> H+ [cytosol] + Asparaginyl-Methionyl-Proline [cytosol]
   Genes: slc15a1b or slc15a2 or slc15a1a

2836. Transport of AsnPheAsp, Extracellular (ASNPHEASPt)
   H+ [extracellular] + Asparaginyl-Phenylalanyl-Aspartate [extracellular] <=> H+ [cytosol] + Asparaginyl-Phenylalanyl-Aspartate [cytosol]
   Genes: slc15a1b or slc15a2 or slc15a1a

2837. Transport of AsnPheCys, Extracellular (ASNPHECYSt)
   H+ [extracellular] + Asparaginyl-Phenylalanyl-Cysteine [extracellular] <=> H+ [cytosol] + Asparaginyl-Phenylalanyl-Cysteine [cytosol]
   Genes: slc15a1b or slc15a2 or slc15a1a

2838. Transport of AsntyrGly, Extracellular (ASNTYRGLYt)
   H+ [extracellular] + Asparaginyl-Tyrosyl-Glycine [extracellular] <=> H+ [cytosol] + Asparaginyl-Tyrosyl-Glycine [cytosol]
   Genes: slc15a1b or slc15a2 or slc15a1a

2839. Transport of AsntyrPhe, Extracellular (ASNTYRPHEt)
   H+ [extracellular] + Asparaginyl-Tyrosyl-Phenylalanine [extracellular] <=> H+ [cytosol] + Asparaginyl-Tyrosyl-Phenylalanine [cytosol]
   Genes: slc15a1b or slc15a2 or slc15a1a

2840. Transport of AsntyrThr, Extracellular (ASNTYRTHRt)
   H+ [extracellular] + Asparaginyl-Tyrosyl-Threonine [extracellular] <=> H+ [cytosol] + Asparaginyl-Tyrosyl-Threonine [cytosol]
   Genes: slc15a1b or slc15a2 or slc15a1a

2841. Transport of AspAlaArg, Extracellular (ASPALAARGt)
   H+ [extracellular] + Asparaginyl-Alanyl-Arginine [extracellular] <=> H+ [cytosol] + Asparaginyl-Alanyl-Arginine [cytosol]
   Genes: slc15a1b or slc15a2 or slc15a1a

2842. Transport of AspAsnGlu, Extracellular (ASPASNGLUt)
   H+ [extracellular] + Aspartyl-Asparaginyl-Glutamate [extracellular] <=> H+ [cytosol] + Aspartyl-Asparaginyl-Glutamate [cytosol]
   Genes: slc15a1b or slc15a2 or slc15a1a

2843. Transport of AspGlu, Extracellular (ASPGLUt)
   H+ [extracellular] + Aspartyl-Glutamate [extracellular] <=> H+ [cytosol] + Aspartyl-Glutamate [cytosol]
   Genes: slc15a1b or slc15a2 or slc15a1a